Isopentenyl diphosphate biosynthesis via mevalonate pathway in Methanoregula boonei 6A8

Class: Isoprenoid biosynthesis. Proteins placed by automatic annotation (unreviewed entries).

Sub-pathway: isopentenyl diphosphate from (R)-mevalonate
Step 1 of 3: mevalonate kinase (EC 2.7.1.36). Genes: mvk (Mboo_2213, A7IAG6)
  (R)-mevalonate + ATP = (R)-5-phosphomevalonate + ADP + H(+) [RHEA:17065]
